Phenylpropanoid biosynthesis, initial reactions

Organism: Phoenix dactylifera
Source: Plant Reactome R-PDA-1119582; GO: coumarin biosynthetic process (GO:0009805)

Inferred computationally, by protein orthology, from the curated rice pathway; names of forms and residue numbers follow that pathway's proteins.

Parent pathway: Secondary metabolism

Steps in order:

1. Phenylalanine ammonia-lyase
L-Phe => NH3 + trans-cinnamate
Compartment: cytosol
Enzyme or catalyst: Homologues of phenylalanine ammonia-lyase (LOC_OS04G43760.1), phenylalanine ammonia-lyase activity (EC 4.3.1.24)
Where:
  L-Phe = L-phenylalanine zwitterion
  trans-cinnamate = trans-cinnamic acid
  Homologues of phenylalanine ammonia-lyase (LOC_OS04G43760.1) = any of PDK_30s1062051g002, PDK_30s970341g003
Follows, from another pathway: aromatic amino acid transferase (in Phenylalanine biosynthesis I)
Followed by: step 2

2. Trans-cinnamate 4-monooxygenase
trans-cinnamate + O2 + NADPH + H+ => H2O + NADP+ + 4-coumarate
Compartment: cytosol
Enzyme or catalyst: Homologues of cytochrome P450 (LOC_OS05G25640.1), trans-cinnamate 4-monooxygenase activity (EC 1.14.14.91)
Where:
  4-coumarate = trans-4-coumaric acid
  Homologues of cytochrome P450 (LOC_OS05G25640.1) = any of PDK_30s1006651g001, PDK_30s825471g001, PDK_30s851801g004, PDK_30s751781g001, PDK_30s1076321g003

Members (7): PDK_30s1006651g001, PDK_30s1062051g002, PDK_30s1076321g003, PDK_30s751781g001, PDK_30s825471g001, PDK_30s851801g004, PDK_30s970341g003